Phenylalanine metabolism in Acinetobacter sp WC 141
Subsystem of AGORA2 Acinetobacter sp WC 141, a genome-scale metabolic model of Acinetobacter sp WC 141, version 2.01. It holds 18 reactions and 25 genes.

- D-Erythrose 4-phosphate + Water + Phosphoenolpyruvate -> 2-Dehydro-3-deoxy-D-arabino-heptonate 7-phosphate + hydrogenphosphate in the cytosol. 3-deoxy-D-arabino-heptulosonate 7-phosphate synthetase (EC 4.1.2.15), encoded by (ACINWC141_RS01475 or ACINWC141_RS15260) and unknown genes.
- 2-Dehydro-3-deoxy-D-arabino-heptonate 7-phosphate -> 3-Dehydroquinate + hydrogenphosphate in the cytosol. 3-dehydroquinate synthase (EC 4.2.3.4), encoded by ACINWC141_RS13420.
- 3-Dehydroquinate -> 3-Dehydroshikimate + Water in the cytosol. 3-dehydroquinate dehydratase, irreversible (EC 4.2.1.10), encoded by ACINWC141_RS13850 or ACINWC141_RS08415.
- 3-Dehydroshikimate -> Protocatechuate + Water in the cytosol. 3-Dehydroshikimate hydro-lyase (EC 4.2.1.118), encoded by ACINWC141_RS13845.
- 3-Dehydroshikimate + proton + Nicotinamide adenine dinucleotide phosphate - reduced <-> Nicotinamide adenine dinucleotide phosphate + Shikimate in the cytosol. shikimate dehydrogenase (EC 1.1.1.25), encoded by ACINWC141_RS03430.
- ATP + Shikimate -> ADP + proton + Shikimate 5-phosphate in the cytosol. shikimate kinase (EC 2.7.1.71), encoded by 903915.3.2637_1.peg.
- Phosphoenolpyruvate + Shikimate 5-phosphate <-> 5-O-(1-Carboxyvinyl)-3-phosphoshikimate + hydrogenphosphate in the cytosol. 3-phosphoshikimate 1-carboxyvinyltransferase (EC 2.5.1.19), encoded by 903915.3.1491_23.peg.
- 5-O-(1-Carboxyvinyl)-3-phosphoshikimate -> chorismate + hydrogenphosphate in the cytosol. chorismate synthase (EC 4.2.3.5), encoded by 903915.3.3392_9.peg.
- chorismate -> Prephenate in the cytosol. chorismate mutase (EC 5.4.99.5), encoded by 903915.3.1492_10_13.peg.
- L-Arogenate + Oxaloacetate <-> L-aspartate + Prephenate in the cytosol. L-arogenate:2-oxoglutarate aminotransferase (EC 2.6.1.57), encoded by 903915.3.1512_21.peg or 903915.3.1684_21.peg or 903915.3.1847_20.peg or 903915.3.2304_21.peg or 903915.3.2809_21.peg or 903915.3.2896_21.peg or 903915.3.417_16.peg or 903915.3.806_21.peg or 903915.3.844_21.peg or 903915.3.857_21.peg.
- proton + Prephenate -> Carbon dioxide + Water + keto-phenylpyruvate in the cytosol. prephenate dehydratase (EC 4.2.1.51), encoded by 903915.3.1492_10_13.peg.
- 2-Oxoglutarate + L-phenylalanine <-> L-glutamate + keto-phenylpyruvate in the cytosol. Phenylalanine Transaminase (EC 2.6.1.1, 2.6.1.42, 2.6.1.5, 2.6.1.57, 2.6.1.58, 2.6.1.9), encoded by 903915.3.1512_21.peg or 903915.3.1684_21.peg or 903915.3.1847_20.peg or 903915.3.2304_21.peg or 903915.3.2809_21.peg or 903915.3.2896_21.peg or 903915.3.417_16.peg or 903915.3.806_21.peg or 903915.3.844_21.peg or 903915.3.857_21.peg.
- O2 + keto-phenylpyruvate -> 2-Hydroxyphenylacetate + Carbon dioxide in the cytosol. Phenylpyruvate:Oxygen Oxidoreductase (Hydroxylating, Decarboxylating) (EC 1.13.11.27), encoded by ACINWC141_RS14635.
- Pyrroloquinoline-quinone + Quinate -> 3-Dehydroquinate + Reduced pyrroloquinoline-quinone in the cytosol. Quinate:pyrroloquinoline-quinone 5-oxidoreductase (EC 1.1.99.25), encoded by ACINWC141_RS13835.
- Water + Nicotinamide adenine dinucleotide + phenylacetaldehyde -> 2 proton + Nicotinamide adenine dinucleotide - reduced + phenylacetate in the cytosol. Phenylacetaldehyde:NAD+ Oxidoreductase Phenylalanine Metabolism Styrene Degradation (EC 1.2.1.5), encoded by ACINWC141_RS13700.
- ATP + Coenzyme A + phenylacetate -> AMP + phenylacetyl-CoA(4-) + Diphosphate in the cytosol. Phenylacetate Coenzyme A Ligase (EC 6.2.1.30), encoded by ACINWC141_RS10795.
- Water + O2 + phenylacetyl-CoA(4-) -> cis-dihydrodiol derivative of phenylacetyl-CoA in the cytosol. predicted multicomponent oxygenase/reductase subunit for phenylacetic acid degradation (EC 1.14.13.149), no gene assigned.
- Coenzyme A + cis-dihydrodiol derivative of phenylacetyl-CoA + Water -> Acetyl-CoA + 3-hydroxyadipyl-CoA in the cytosol. Beta-ketoadipyl-CoA thiolase (EC 2.3.1.16), no gene assigned.

Genes: 903915.3.1492_10_13.peg, 903915.3.3392_9.peg, ACINWC141_RS01475, ACINWC141_RS15260, ACINWC141_RS13420, ACINWC141_RS13850, ACINWC141_RS08415, ACINWC141_RS13845, 903915.3.1512_21.peg, 903915.3.1684_21.peg, 903915.3.1847_20.peg, 903915.3.2304_21.peg, 903915.3.2809_21.peg, 903915.3.2896_21.peg, 903915.3.417_16.peg, 903915.3.806_21.peg, 903915.3.844_21.peg, 903915.3.857_21.peg, ACINWC141_RS10795, ACINWC141_RS14635, 903915.3.1491_23.peg, ACINWC141_RS13835, ACINWC141_RS03430, 903915.3.2637_1.peg, ACINWC141_RS13700